# Phenylalanine, tyrosine and tryptophan biosynthesis - Sulfobacillus acidophilus TPY
KEGG pathway say00400
Organism: Sulfobacillus acidophilus TPY (Prokaryotes > Bacteria > Clostridia > Sulfobacillus)
Genes are placed on KEGG's reference pathway by orthology. The organism may not use every step.
Class: Metabolism > Amino acid metabolism

Tryptophan biosynthesis, chorismate => tryptophan (module M00023, complete in this genome)
1. Chorismate => Anthranilate. Chorismate + Ammonia <=> Anthranilate + Pyruvate + H2O (R00985, EC 4.1.3.27). Catalysed by anthranilate synthase component I: trpE (TPY_1159); anthranilate synthase component II: trpG (TPY_1160). Alternatively: Chorismate + L-Glutamine <=> Anthranilate + Pyruvate + L-Glutamate (R00986, EC 4.1.3.27). Catalysed by anthranilate synthase component I: trpE; anthranilate synthase component II: trpG.
2. Anthranilate <=> N-(5-Phospho-D-ribosyl)anthranilate. N-(5-Phospho-D-ribosyl)anthranilate + Diphosphate <=> Anthranilate + 5-Phospho-alpha-D-ribose 1-diphosphate (R01073, EC 2.4.2.18). Catalysed by anthranilate phosphoribosyltransferase: trpD (TPY_1161).
3. N-(5-Phospho-D-ribosyl)anthranilate <=> 1-(2-Carboxyphenylamino)-1-deoxy-D-ribulose 5-phosphate (R03509, EC 5.3.1.24). Catalysed by phosphoribosylanthranilate isomerase: trpF (TPY_1163).
4. 1-(2-Carboxyphenylamino)-1-deoxy-D-ribulose 5-phosphate <=> Indoleglycerol phosphate. 1-(2-Carboxyphenylamino)-1-deoxy-D-ribulose 5-phosphate <=> Indoleglycerol phosphate + CO2 + H2O (R03508, EC 4.1.1.48). Catalysed by indole-3-glycerol phosphate synthase: trpC (TPY_1162).
5. Indoleglycerol phosphate <=> L-Tryptophan. L-Serine + Indoleglycerol phosphate <=> L-Tryptophan + D-Glyceraldehyde 3-phosphate + H2O (R02722, EC 4.2.1.20). Catalysed by tryptophan synthase alpha chain: trpA (TPY_1165); tryptophan synthase beta chain: trpB (TPY_1164).

Shikimate pathway, phosphoenolpyruvate + erythrose-4P => chorismate (module M00022, partly present)
1. Phosphoenolpyruvate + D-Erythrose 4-phosphate => 2-Dehydro-3-deoxy-D-arabino-heptonate 7-phosphate. Phosphoenolpyruvate + D-Erythrose 4-phosphate + H2O <=> 2-Dehydro-3-deoxy-D-arabino-heptonate 7-phosphate + Orthophosphate (R01826, EC 2.5.1.54). Catalysed by 3-deoxy-7-phosphoheptulonate synthase: aroA (TPY_1166).
2. 2-Dehydro-3-deoxy-D-arabino-heptonate 7-phosphate => 3-Dehydroquinate. 2-Dehydro-3-deoxy-D-arabino-heptonate 7-phosphate <=> 3-Dehydroquinate + Orthophosphate (R03083, EC 4.2.3.4). Catalysed by 3-dehydroquinate synthase: aroB (TPY_3312).
3. 3-Dehydroquinate <=> 3-Dehydroshikimate. 3-Dehydroquinate <=> 3-Dehydroshikimate + H2O (R03084, EC 4.2.1.10). Catalysed by 3-dehydroquinate dehydratase II: aroQ (TPY_3310).
4. 3-Dehydroshikimate <=> Shikimate. Reaction R02413. No gene is listed for this step.
5. Shikimate => Shikimate 3-phosphate. ATP + Shikimate <=> ADP + Shikimate 3-phosphate (R02412, EC 2.7.1.71). Catalysed by shikimate kinase: aroK (TPY_3313).
6. Shikimate 3-phosphate <=> 5-O-(1-Carboxyvinyl)-3-phosphoshikimate. Phosphoenolpyruvate + Shikimate 3-phosphate <=> Orthophosphate + 5-O-(1-Carboxyvinyl)-3-phosphoshikimate (R03460, EC 2.5.1.19). Catalysed by 3-phosphoshikimate 1-carboxyvinyltransferase: aroA (TPY_1168).
7. 5-O-(1-Carboxyvinyl)-3-phosphoshikimate => Chorismate. 5-O-(1-Carboxyvinyl)-3-phosphoshikimate <=> Chorismate + Orthophosphate (R01714, EC 4.2.3.5). Catalysed by chorismate synthase: aroC (TPY_3314).

Phenylalanine biosynthesis, chorismate => phenylpyruvate => phenylalanine (module M00024, partly present)
1. Chorismate <=> Prephenate (R01715, EC 5.4.99.5). Catalysed by chorismate mutase: aroH (TPY_1557).
2. Prephenate => Phenylpyruvate. Prephenate <=> Phenylpyruvate + H2O + CO2 (R01373, EC 4.2.1.51). Catalysed by prephenate dehydratase: pheA2 (TPY_3624).
3. Phenylpyruvate <=> L-Phenylalanine. L-Phenylalanine + 2-Oxoglutarate <=> Phenylpyruvate + L-Glutamate (R00694, EC 2.6.1.1, 2.6.1.9). Catalysed by aspartate aminotransferase: aspB (TPY_3431); histidinol-phosphate aminotransferase: hisC (TPY_0917).

Tyrosine biosynthesis, chorismate => HPP => tyrosine (module M00025, partly present)
1. Chorismate <=> Prephenate. Reaction R01715 (aroH), as in step 1 of module M00024.
2. Prephenate <=> 3-(4-Hydroxyphenyl)pyruvate. Prephenate + NAD+ <=> 3-(4-Hydroxyphenyl)pyruvate + CO2 + NADH + H+ (R01728, EC 1.3.1.12). Catalysed by prephenate dehydrogenase: tyrA2 (TPY_1167).
3. 3-(4-Hydroxyphenyl)pyruvate <=> L-Tyrosine. L-Tyrosine + 2-Oxoglutarate <=> 3-(4-Hydroxyphenyl)pyruvate + L-Glutamate (R00734, EC 2.6.1.1, 2.6.1.9). Catalysed by aspartate aminotransferase: aspB; histidinol-phosphate aminotransferase: hisC.

Further reactions
  L-Arogenate => L-Phenylalanine. L-Arogenate <=> L-Phenylalanine + H2O + CO2 (R00691, EC 4.2.1.51). Catalysed by prephenate dehydratase: pheA2.
  Indoleglycerol phosphate <=> Indole. Indoleglycerol phosphate <=> Indole + D-Glyceraldehyde 3-phosphate (R02340, EC 4.2.1.20). Catalysed by tryptophan synthase alpha chain: trpA; tryptophan synthase beta chain: trpB.
  Indole => L-Tryptophan. L-Serine + Indole <=> L-Tryptophan + H2O (R00674, EC 4.2.1.20). Catalysed by tryptophan synthase alpha chain: trpA; tryptophan synthase beta chain: trpB.

Modules complete in this genome
  Tryptophan biosynthesis, chorismate => tryptophan (M00023)
